Organism: Arabidopsis thaliana. PlantSEED functional roles with their genes and reactions.

Glycine transport [cytosol to mitochondria, cytosol to plastid, cytosol to peroxisome]
  genes: none assigned
  Glycine [outside] <=> Glycine [inside]
Asparagine transport [cytosol to mitochondria, cytosol to plastid, cytosol to peroxisome]
  genes: none assigned
  L-Asparagine [outside] <=> L-Asparagine [inside]
Tryptophan transport [cytosol to mitochondria, cytosol to plastid, cytosol to peroxisome]
  genes: none assigned
  L-Tryptophan [outside] <=> L-Tryptophan [inside]
Valine transport [cytosol to mitochondria, cytosol to plastid, cytosol to peroxisome]
  genes: none assigned
  L-Valine [outside] <=> L-Valine [inside]
Alanine transport [cytosol to plastid]
  genes: none assigned
  L-Alanine [inside] <=> L-Alanine [outside]
Arginine transport [cytosol to plastid, cytosol to mitochondria, cytosol to peroxisome]
  genes: none assigned
  L-Arginine [inside] <=> L-Arginine [outside]
Aspartate transport [cytosol to mitochondria, cytosol to plastid, cytosol to peroxisome]
  genes: none assigned
  L-Aspartate [inside] <=> L-Aspartate [outside]
Cysteine transport [cytosol to plastid, cytosol to mitochondria]
  genes: none assigned
  L-Cysteine [inside] <=> L-Cysteine [outside]
Glutamine transport [cytosol to mitochondria, cytosol to plastid, cytosol to peroxisome]
  genes: none assigned
  L-Glutamine [inside] <=> L-Glutamine [outside]
Glutamate transport [cytosol to mitochondria, cytosol to plastid, cytosol to peroxisome]
  genes: none assigned
  L-Glutamate [inside] <=> L-Glutamate [outside]
Histidine transport [cytosol to plastid, cytosol to mitochondria, cytosol to peroxisome]
  genes: none assigned
  L-Histidine [inside] <=> L-Histidine [outside]
Isoleucine transport [cytosol to mitochondria, cytosol to plastid, cytosol to peroxisome]
  genes: none assigned
  L-Isoleucine [inside] <=> L-Isoleucine [outside]
Leucine transport [cytosol to mitochondria, cytosol to plastid, cytosol to peroxisome]
  genes: none assigned
  L-Leucine [inside] <=> L-Leucine [outside]
Lysine transport [cytosol to plastid, cytosol to mitochondria, cytosol to peroxisome]
  genes: none assigned
  L-Lysine [inside] <=> L-Lysine [outside]
Methionine transport [cytosol to mitochondria, cytosol to plastid, cytosol to peroxisome]
  genes: none assigned
  L-Methionine [inside] <=> L-Methionine [outside]
Ornithine transport [cytosol to plastid, cytosol to mitochondria, cytosol to peroxisome]
  genes: none assigned
  Ornithine [inside] <=> Ornithine [outside]
Phenylalanine transport [cytosol to mitochondria, cytosol to plastid, cytosol to peroxisome]
  genes: none assigned
  L-Phenylalanine [inside] <=> L-Phenylalanine [outside]
Proline transport [cytosol to mitochondria, cytosol to plastid, cytosol to peroxisome]
  genes: none assigned
  L-Proline [inside] <=> L-Proline [outside]
Serine transport [cytosol to plastid, cytosol to mitochondria, cytosol to peroxisome]
  genes: none assigned
  L-Serine [inside] <=> L-Serine [outside]
Threonine transport [cytosol to plastid, cytosol to mitochondria, cytosol to peroxisome]
  genes: none assigned
  L-Threonine [inside] <=> L-Threonine [outside]
Tyrosine transport [cytosol to mitochondria, cytosol to plastid, cytosol to peroxisome]
  genes: none assigned
  L-Tyrosine [inside] <=> L-Tyrosine [outside]
Chorismate transport [cytosol to plastid, cytosol to mitochondria, cytosol to peroxisome]
  genes: none assigned
  Chorismate [inside] <=> Chorismate [outside]

PlantSEED subsystem: Amino acid transport.
Class: Central Carbon; Transport